MapMan bin: RNA processing > pre-mRNA splicing > U1/U2/U4/U5-associated Sm accessory ribonucleoprotein complex > component Sm-E
Species: Quercus lobata
Database: MapMan bin assignment (PLAZA 5.0)
Identifier: 16.2.2.5
Parent bin: RNA processing > pre-mRNA splicing > U1/U2/U4/U5-associated Sm accessory ribonucleoprotein complex

Genes assigned to this bin (2):
- LOC115977376 (small nuclear ribonucleoprotein E-like)
- QL08p040368
